Organism: Pseudofrankia asymbiotica. Proteins placed by automatic annotation (unreviewed entries).

Sub-pathway: L-homocysteine from S-adenosyl-L-homocysteine
Step 1 of 1: adenosylhomocysteinase (EC 3.13.2.1). Genes: ahcY (BL253_12690, A0A1V2IC52), ahcY (BL253_05740, A0A1V2III5)
  S-adenosyl-L-homocysteine + H2O = L-homocysteine + adenosine [RHEA:21708]

Pathway: L-homocysteine biosynthesis (amino-acid biosynthesis) in Pseudofrankia asymbiotica.
